# Protein translocation > endoplasmic reticulum > co-translational insertion system > SRP (signal recognition particle) receptor complex > component SR-alpha

Organism: Manihot esculenta
Source: MapMan bin assignment (MapMan store resource 540)

Genes assigned to this bin (2):
- LOC110617692 (signal recognition particle receptor subunit alpha)
- LOC110631189 (signal recognition particle receptor subunit alpha)

Identifier: 23.3.1.2.1
Parent bin: Protein translocation > endoplasmic reticulum > co-translational insertion system > SRP (signal recognition particle) receptor complex
